Pathway: Glycolysis / Gluconeogenesis - Glarea lozoyensis
KEGG pathway glz00010
Organism: Glarea lozoyensis (Eukaryotes > Fungi > Ascomycetes > Leotiomycetes)
The steps and any description are KEGG's general ones. This genome's genes are matched to them by orthology.
Class: Metabolism > Carbohydrate metabolism

Glycolysis (Embden-Meyerhof pathway), glucose => pyruvate (module M00001, complete in this genome)
1) alpha-D-Glucose => alpha-D-Glucose 6-phosphate. ATP + alpha-D-Glucose <=> ADP + alpha-D-Glucose 6-phosphate (R01786, EC 2.7.1.1). Catalysed by hexokinase: GLAREA_00039, GLAREA_02282, GLAREA_02311, GLAREA_02375.
2) alpha-D-Glucose 6-phosphate <=> D-Fructose 6-phosphate (R13199, EC 5.3.1.9). Catalysed by glucose-6-phosphate isomerase: GLAREA_12579.
3) D-Fructose 6-phosphate => D-Fructose 1,6-bisphosphate. ATP + D-Fructose 6-phosphate <=> ADP + D-Fructose 1,6-bisphosphate (R00756, EC 2.7.1.11). Catalysed by 6-phosphofructokinase 1: GLAREA_02833.
4) D-Fructose 1,6-bisphosphate <=> Glycerone phosphate + D-Glyceraldehyde 3-phosphate (R01068, EC 4.1.2.13). Catalysed by fructose-bisphosphate aldolase, class II: GLAREA_06008, GLAREA_11810.
5) Glycerone phosphate <=> D-Glyceraldehyde 3-phosphate. D-Glyceraldehyde 3-phosphate <=> Glycerone phosphate (R01015, EC 5.3.1.1). Catalysed by triosephosphate isomerase (TIM): GLAREA_03084.
6) D-Glyceraldehyde 3-phosphate <=> 3-Phospho-D-glyceroyl phosphate. D-Glyceraldehyde 3-phosphate + Orthophosphate + NAD+ <=> 3-Phospho-D-glyceroyl phosphate + NADH + H+ (R01061, EC 1.2.1.12). Catalysed by glyceraldehyde 3-phosphate dehydrogenase (phosphorylating): GLAREA_03012.
7) 3-Phospho-D-glyceroyl phosphate <=> 3-Phospho-D-glycerate. ATP + 3-Phospho-D-glycerate <=> ADP + 3-Phospho-D-glyceroyl phosphate (R01512, EC 2.7.2.3). Catalysed by phosphoglycerate kinase: GLAREA_12287.
8) 3-Phospho-D-glycerate <=> 2-Phospho-D-glycerate. 2-Phospho-D-glycerate <=> 3-Phospho-D-glycerate (R01518, EC 5.4.2.12). Catalysed by 2,3-bisphosphoglycerate-independent phosphoglycerate mutase: GLAREA_02886.
9) 2-Phospho-D-glycerate <=> Phosphoenolpyruvate. 2-Phospho-D-glycerate <=> Phosphoenolpyruvate + H2O (R00658, EC 4.2.1.11). Catalysed by enolase 1/2/3: GLAREA_02048.
10) Phosphoenolpyruvate => Pyruvate. ATP + Pyruvate <=> ADP + Phosphoenolpyruvate (R00200, EC 2.7.1.40). Catalysed by pyruvate kinase: GLAREA_11240.

Gluconeogenesis, oxaloacetate => fructose-6P (module M00003, complete in this genome)
1) Oxaloacetate => Phosphoenolpyruvate. ATP + Oxaloacetate <=> ADP + Phosphoenolpyruvate + CO2 (R00341, EC 4.1.1.49). Catalysed by phosphoenolpyruvate carboxykinase (ATP): GLAREA_01482.
2) Phosphoenolpyruvate <=> 2-Phospho-D-glycerate. Reaction R00658 (GLAREA_02048), as in step 9 of module M00001.
3) 2-Phospho-D-glycerate <=> 3-Phospho-D-glycerate. Reaction R01518 (GLAREA_02886), as in step 8 of module M00001.
4) 3-Phospho-D-glycerate <=> 3-Phospho-D-glyceroyl phosphate. Reaction R01512 (GLAREA_12287), as in step 7 of module M00001.
5) 3-Phospho-D-glyceroyl phosphate <=> D-Glyceraldehyde 3-phosphate. Reaction R01061 (GLAREA_03012), as in step 6 of module M00001.
6) D-Glyceraldehyde 3-phosphate <=> Glycerone phosphate. Reaction R01015 (GLAREA_03084), as in step 5 of module M00001.
7) Glycerone phosphate + D-Glyceraldehyde 3-phosphate <=> D-Fructose 1,6-bisphosphate. Reaction R01068 (GLAREA_06008, GLAREA_11810), as in step 4 of module M00001.
8) D-Fructose 1,6-bisphosphate => D-Fructose 6-phosphate. D-Fructose 1,6-bisphosphate + H2O <=> D-Fructose 6-phosphate + Orthophosphate (R00762, EC 3.1.3.11). Catalysed by fructose-1,6-bisphosphatase I: GLAREA_05945.

Pyruvate oxidation, pyruvate => acetyl-CoA (module M00307, complete in this genome)
1) Pyruvate + Thiamin diphosphate => 2-(alpha-Hydroxyethyl)thiamine diphosphate. Pyruvate + Thiamin diphosphate <=> 2-(alpha-Hydroxyethyl)thiamine diphosphate + CO2 (R00014, EC 1.2.4.1, 4.1.1.1). Catalysed by pyruvate dehydrogenase E1 component subunit alpha: GLAREA_12506; pyruvate dehydrogenase E1 component subunit beta: GLAREA_10756; pyruvate decarboxylase: GLAREA_07922.
2) 2-(alpha-Hydroxyethyl)thiamine diphosphate + Enzyme N6-(lipoyl)lysine <=> [Dihydrolipoyllysine-residue acetyltransferase] S-acetyldihydrolipoyllysine + Thiamin diphosphate (R03270, EC 1.2.4.1). Catalysed by pyruvate dehydrogenase E1 component subunit alpha: GLAREA_12506; pyruvate dehydrogenase E1 component subunit beta: GLAREA_10756.
3) [Dihydrolipoyllysine-residue acetyltransferase] S-acetyldihydrolipoyllysine <=> Acetyl-CoA + Enzyme N6-(dihydrolipoyl)lysine. Acetyl-CoA + Enzyme N6-(dihydrolipoyl)lysine <=> CoA + [Dihydrolipoyllysine-residue acetyltransferase] S-acetyldihydrolipoyllysine (R02569, EC 2.3.1.12). Catalysed by pyruvate dehydrogenase E2 component (dihydrolipoyllysine-residue acetyltransferase): GLAREA_08239.
- Alternative to steps 1-3: Pyruvate => Acetyl-CoA. Pyruvate + CoA + NAD+ <=> Acetyl-CoA + CO2 + NADH + H+ (R00209, EC 1.2.1.104). Catalysed by pyruvate dehydrogenase E1 component subunit alpha: GLAREA_12506; pyruvate dehydrogenase E1 component subunit beta: GLAREA_10756; dihydrolipoyl dehydrogenase: GLAREA_12425; pyruvate dehydrogenase E2 component (dihydrolipoyllysine-residue acetyltransferase): GLAREA_08239.
4) Enzyme N6-(dihydrolipoyl)lysine <=> Enzyme N6-(lipoyl)lysine. Enzyme N6-(dihydrolipoyl)lysine + NAD+ <=> Enzyme N6-(lipoyl)lysine + NADH + H+ (R07618, EC 1.8.1.4). Catalysed by dihydrolipoyl dehydrogenase: GLAREA_12425.

Further reactions
- alpha-D-Glucose <=> beta-D-Glucose (R01602, EC 5.1.3.3). Catalysed by aldose 1-epimerase: GLAREA_03479, GLAREA_05044, GLAREA_10777, GLAREA_12718.
- beta-D-Glucose => beta-D-Glucose 6-phosphate. ATP + beta-D-Glucose <=> ADP + beta-D-Glucose 6-phosphate (R01600, EC 2.7.1.1). Catalysed by hexokinase: GLAREA_00039, GLAREA_02282, GLAREA_02311, GLAREA_02375.
- alpha-D-Glucose 6-phosphate <=> beta-D-Glucose 6-phosphate (R02739, EC 5.1.3.15, 5.3.1.9). Catalysed by glucose-6-phosphate 1-epimerase: GLAREA_13044; glucose-6-phosphate isomerase: GLAREA_12579.
- alpha-D-Glucose 6-phosphate <=> beta-D-Fructose 6-phosphate (R02740, EC 5.3.1.9). Catalysed by glucose-6-phosphate isomerase: GLAREA_12579.
- Acetate => Acetyl-CoA. ATP + Acetate + CoA <=> AMP + Diphosphate + Acetyl-CoA (R00235, EC 6.2.1.1). Catalysed by acetyl-CoA synthetase: GLAREA_03609.
- 2-(alpha-Hydroxyethyl)thiamine diphosphate => Acetaldehyde. Acetaldehyde + Thiamin diphosphate <=> 2-(alpha-Hydroxyethyl)thiamine diphosphate (R00755, EC 4.1.1.1). Catalysed by pyruvate decarboxylase: GLAREA_07922.
- Acetaldehyde <=> Acetate. Acetaldehyde + NAD+ + H2O <=> Acetate + NADH + H+ (R00710, EC 1.2.1.3). Catalysed by aldehyde dehydrogenase (NAD+): GLAREA_01562, GLAREA_03708, GLAREA_08114, GLAREA_08697, GLAREA_12896.
- Ethanol <=> Acetaldehyde. Ethanol + NADP+ <=> Acetaldehyde + NADPH + H+ (R00746, EC 1.1.1.2). Catalysed by alcohol dehydrogenase (NADP+): GLAREA_01111, GLAREA_01812, GLAREA_10413, GLAREA_12326.
- Ethanol <=> Acetaldehyde. Ethanol + NAD+ <=> Acetaldehyde + NADH + H+ (R00754, EC 1.1.1.1). Catalysed by S-(hydroxymethyl)glutathione dehydrogenase / alcohol dehydrogenase: GLAREA_03363; alcohol dehydrogenase, propanol-preferring: GLAREA_01541, GLAREA_07523, GLAREA_07526.
- D-Glucose 1-phosphate <=> alpha-D-Glucose 6-phosphate (R00959, EC 5.4.2.2). Catalysed by phosphoglucomutase: GLAREA_11476.

Modules complete in this genome
- Glycolysis, core module involving three-carbon compounds (M00002)
- Gluconeogenesis, oxaloacetate => fructose-6P (M00003)
- Glycolysis (Embden-Meyerhof pathway), glucose => pyruvate (M00001)
- Pyruvate oxidation, pyruvate => acetyl-CoA (M00307)
